# Vesicle trafficking > exocytic trafficking > secretory vesicle trafficking > ECHIDNA-YIP trafficking complex > component ECHIDNA

Organism: Solanum tuberosum
Source: MapMan bin assignment (PLAZA 5.0)

Genes assigned to this bin (1):
- LOC102598155 (Golgi apparatus membrane protein-like protein ECHIDNA)

Identifier: 22.5.3.2.1
Parent bin: Vesicle trafficking > exocytic trafficking > secretory vesicle trafficking > ECHIDNA-YIP trafficking complex
